Pathway: Cholesterol metabolism - Dipodomys ordii (Ord's kangaroo rat)
KEGG pathway dord04979
Organism: Dipodomys ordii (Ord's kangaroo rat) (Eukaryotes > Animals > Mammals > Rodents)
Projected from a reference pathway through KEGG orthologs, so not all of it need apply to this organism.
Class: Organismal Systems > Digestive system

Cholesterol is an essential component of mammalian cell membranes as well as a precursor of bile acids, vitamin D and steroid hormones. Cholesterol homeostasis in humans is regulated by well-balanced mechanisms of intestinal uptake, endogenous synthesis, transport in lipoprotein particles, and biliary excretion. Its abnormal metabolism can lead to increased risk for various endocrine disorders and cardiovascular diseases.

Interactions and regulation (reference wiring, genes placed by orthology)
Key: -> activation, -| inhibition, => induced expression, =| repressed expression, --- binding, -+- dissociation, ..> indirect effect, -/- lost interaction, ... state change.
Apoc2 -> Lpl
Abca1 --- Apoa1
Apoa1 -> Lcat
Apoc1 -> Lcat
Apoh -> Lpl
Angptl8 -> Angptl3/Angptl4
Angptl3/Angptl4 -| Lpl
Apoa1 --- Abca1
Apoc1 -| Cetp
Apob --- Sort1; Ldlr
Ldlrap1 --- Ldlr
Apoe --- Lrp1/Lrp2
Lrpap1 -| Lrp1/Lrp2
Mylip ubiquitinates Ldlr
Npc1 --- Osbpl5
Vdac1/Vdac2/Vdac3 --- Tspo
Tspo --- Vdac1/Vdac2/Vdac3
Vdac1/Vdac2/Vdac3 --- Star
Sort1 --- Apob

Genes
105987202: sterol 26-hydroxylase, mitochondrial [K00488; EC 1.14.15.15]
105980356: cholesterol 7-alpha-monooxygenase [K00489; EC 1.14.14.23]
Soat1 (105985111): sterol O-acyltransferase 1 [K00637; EC 2.3.1.26]
Soat2 (105997917): sterol O-acyltransferase 2 [K00637; EC 2.3.1.26]
Lcat (105983105): phosphatidylcholine-sterol acyltransferase [K00650; EC 2.3.1.43]
105986325: lysosomal acid lipase/cholesteryl ester hydrolase-like [K01052; EC 3.1.1.13]
105986326: lysosomal acid lipase/cholesteryl ester hydrolase-like [K01052; EC 3.1.1.13]
105986330: lysosomal acid lipase/cholesteryl ester hydrolase-like [K01052; EC 3.1.1.13]
Lpl (105992597): lipoprotein lipase [K01059; EC 3.1.1.34]
Apoe (105998088): apolipoprotein E [K04524]
Lrp1 (105989051): low-density lipoprotein receptor-related protein 1 (alpha-2-macroglobulin receptor) [K04550]
Abca1 (105990807): ATP-binding cassette, subfamily A (ABC1), member 1 [K05641]
Abcb11 (105993943): ATP-binding cassette, subfamily B (MDR/TAP), member 11 [K05664]
Abcg5 (105986833): ATP-binding cassette, subfamily G (WHITE), member 5 (sterolin 1) [K05683]
Abcg8 (105986835): ATP-binding cassette, subfamily G (WHITE), member 8 (sterolin 2) [K05684]
Tspo (105992762): translocator protein [K05770]
Vdac1 (105996772): voltage-dependent anion-selective channel protein 1 [K05862]
Vapa (106000570): vesicle-associated membrane protein-associated protein A [K06096]
Lrp2 (105993965): low density lipoprotein-related protein 2 [K06233]
Cd36 (105992945): CD36 antigen [K06259]
Apoa1 (105980742): apolipoprotein A-I [K08757]
Apoa2 (105996490): apolipoprotein A-II [K08758]
Apoc3 (105980727): apolipoprotein C-III [K08759]
Apoa4 (105980731): apolipoprotein A-IV [K08760]
Pltp (105981671): phospholipid transfer protein [K08761]
Angptl4 (105998728): angiopoietin-like 4 [K08767]
Mylip (105996382): E3 ubiquitin-protein ligase MYLIP isoform X1 [K10637; EC 2.3.2.27]
Vapb (105991618): vesicle-associated membrane protein-associated protein B [K10707]
Npc1 (105984645): Niemann-Pick C1 protein [K12385]
Sort1 (105997474): sortilin [K12388]
Ldlr (105999060): low-density lipoprotein receptor [K12473]
Ldlrap1 (106000412): low density lipoprotein receptor adapter protein 1 [K12474]
Npc2 (105983581): Niemann-Pick C2 protein [K13443]
Scarb1 (105990715): scavenger receptor class B, member 1 [K13885]
Nceh1 (105985580): neutral cholesterol ester hydrolase 1 [K14349; EC 3.1.1.-]
Apob (105983600): apolipoprotein B [K14462]
Vdac2 (105992684): voltage-dependent anion-selective channel protein 2 [K15040]
Vdac3 (105993234): voltage-dependent anion-selective channel protein 3 [K15041]
Cetp (105994395): cholesteryl ester transfer protein [K16835]
Star (105992342): steroidogenic acute regulatory protein, mitochondrial [K16931]
Apoh (106003019): beta-2-glycoprotein 1 [K17305]
Osbpl5 (105989057): oxysterol-binding protein-related protein 5 [K20464]
Lipc (105980956): hepatic triacylglycerol lipase [K22283; EC 3.1.1.3]
Lipg (105987571): endothelial lipase [K22284; EC 3.1.1.3]
Apoc1 (105998087): apolipoprotein C-I [K22286]
Apoc2 (105998074): apolipoprotein C-II [K22287]
Angptl3 (105988857): angiopoietin-like 3 [K22288]
Angptl8 (105999113): angiopoietin-like 8 [K22289]
Lrpap1 (105991329): alpha-2-macroglobulin receptor-associated protein [K22290]
